AMP biosynthesis via salvage pathway in Segatella copri

Class: Purine metabolism. Proteins placed by automatic annotation (unreviewed entries).

Sub-pathway: AMP from ADP
Step 1 of 1: adenylate kinase (EC 2.7.4.3). Genes: adk (F7D20_09265, A0A6A7WCB8)
  AMP + ATP = 2 ADP [RHEA:12973]

Sub-pathway: AMP from adenine
Step 1 of 1: adenine phosphoribosyltransferase (EC 2.4.2.7). Genes: apt (F7D20_09585, A0A6A7WCU5)
  AMP + diphosphate = 5-phospho-alpha-D-ribose 1-diphosphate + adenine [RHEA:16609]
